# Aminoacyl-tRNA biosynthesis - Drosophila ananassae
KEGG pathway dan00970
Organism: Drosophila ananassae (Eukaryotes > Animals > Insects > Diptera)
Projected from a reference pathway through KEGG orthologs, so not all of it need apply to this organism.
Class: Genetic Information Processing > Translation

[Reactions]
  L-Tyrosine => L-Tyrosyl-tRNA(Tyr). ATP + L-Tyrosine + tRNA(Tyr) <=> AMP + Diphosphate + L-Tyrosyl-tRNA(Tyr) (R02918, EC 6.1.1.1). Catalysed by tyrosyl-tRNA synthetase: TyrRS (6493083), TyrRS-m (6494407).
  L-Alanine => L-Alanyl-tRNA. ATP + L-Alanine + tRNA(Ala) <=> AMP + Diphosphate + L-Alanyl-tRNA (R03038, EC 6.1.1.7). Catalysed by alanyl-tRNA synthetase: AlaRS (6497505), AlaRS-m (6506607).
  L-Arginine => L-Arginyl-tRNA(Arg). ATP + L-Arginine + tRNA(Arg) <=> AMP + Diphosphate + L-Arginyl-tRNA(Arg) (R03646, EC 6.1.1.19). Catalysed by arginyl-tRNA synthetase: ArgRS (6499255).
  L-Asparagine => L-Asparaginyl-tRNA(Asn). ATP + L-Asparagine + tRNA(Asn) <=> AMP + Diphosphate + L-Asparaginyl-tRNA(Asn) (R03648, EC 6.1.1.22). Catalysed by asparaginyl-tRNA synthetase: AsnRS-m (6494292), AsnRS (6498019).
  L-Asparaginyl-tRNA(Asn) => L-Aspartyl-tRNA(Asn). L-Asparaginyl-tRNA(Asn) + L-Glutamate + Orthophosphate + ADP <=> L-Aspartyl-tRNA(Asn) + L-Glutamine + ATP + H2O (R04212, EC 6.3.5.6). Catalysed by aspartyl-tRNA(Asn)/glutamyl-tRNA(Gln) amidotransferase subunit A: GatA (6499216); aspartyl-tRNA(Asn)/glutamyl-tRNA(Gln) amidotransferase subunit B: GatB (6501661); aspartyl-tRNA(Asn)/glutamyl-tRNA(Gln) amidotransferase subunit C: GatC (6502469).
  L-Cysteine => L-Cysteinyl-tRNA(Cys). ATP + L-Cysteine + tRNA(Cys) <=> AMP + Diphosphate + L-Cysteinyl-tRNA(Cys) (R03650, EC 6.1.1.16). Catalysed by cysteinyl-tRNA synthetase: CysRS (6494724).
  L-Glutamine => Glutaminyl-tRNA. ATP + L-Glutamine + tRNA(Gln) <=> AMP + Diphosphate + Glutaminyl-tRNA (R03652, EC 6.1.1.18). Catalysed by glutaminyl-tRNA synthetase: GlnRS (6500215).
  Glutaminyl-tRNA => L-Glutamyl-tRNA(Gln). Glutaminyl-tRNA + L-Glutamate + Orthophosphate + ADP <=> L-Glutamyl-tRNA(Gln) + L-Glutamine + ATP + H2O (R03905, EC 6.3.5.7). Catalysed by aspartyl-tRNA(Asn)/glutamyl-tRNA(Gln) amidotransferase subunit A: GatA; aspartyl-tRNA(Asn)/glutamyl-tRNA(Gln) amidotransferase subunit B: GatB; aspartyl-tRNA(Asn)/glutamyl-tRNA(Gln) amidotransferase subunit C: GatC.
  Glycine => Glycyl-tRNA(Gly). ATP + Glycine + tRNA(Gly) <=> AMP + Diphosphate + Glycyl-tRNA(Gly) (R03654, EC 6.1.1.14). Catalysed by glycyl-tRNA synthetase: GlyRS (6506322).
  L-Histidine => L-Histidyl-tRNA(His). ATP + L-Histidine + tRNA(His) <=> AMP + Diphosphate + L-Histidyl-tRNA(His) (R03655, EC 6.1.1.21). Catalysed by histidyl-tRNA synthetase: HisRS (6505191).
  L-Isoleucine => L-Isoleucyl-tRNA(Ile). ATP + L-Isoleucine + tRNA(Ile) <=> AMP + Diphosphate + L-Isoleucyl-tRNA(Ile) (R03656, EC 6.1.1.5). Catalysed by isoleucyl-tRNA synthetase: IleRS (6493841).
  L-Leucine => L-Leucyl-tRNA. ATP + L-Leucine + tRNA(Leu) <=> AMP + Diphosphate + L-Leucyl-tRNA (R03657, EC 6.1.1.4). Catalysed by leucyl-tRNA synthetase: LeuRS (6497489), LeuRS-m (6507718).
  L-Lysine => L-Lysyl-tRNA. ATP + L-Lysine + tRNA(Lys) <=> AMP + Diphosphate + L-Lysyl-tRNA (R03658, EC 6.1.1.6). Catalysed by lysyl-tRNA synthetase, class II: LysRS (6505083).
  L-Methionine => L-Methionyl-tRNA. ATP + L-Methionine + tRNA(Met) <=> AMP + Diphosphate + L-Methionyl-tRNA (R03659, EC 6.1.1.10). Catalysed by methionyl-tRNA synthetase: MetRS (6496582), MetRS-m (6501544).
  L-Phenylalanine => L-Phenylalanyl-tRNA(Phe). ATP + L-Phenylalanine + tRNA(Phe) <=> AMP + Diphosphate + L-Phenylalanyl-tRNA(Phe) (R03660, EC 6.1.1.20). Catalysed by phenylalanyl-tRNA synthetase alpha chain: PheRS-m (6496559), alpha-PheRS (6503990); phenylalanyl-tRNA synthetase beta chain: beta-PheRS (6501650).
  L-Proline => L-Prolyl-tRNA(Pro). ATP + L-Proline + tRNA(Pro) <=> AMP + Diphosphate + L-Prolyl-tRNA(Pro) (R03661, EC 6.1.1.15). Catalysed by prolyl-tRNA synthetase: ProRS-m (6493118); bifunctional glutamyl/prolyl-tRNA synthetase: GluProRS (6500754).
  L-Serine => L-Seryl-tRNA(Ser). ATP + L-Serine + tRNA(Ser) <=> AMP + Diphosphate + L-Seryl-tRNA(Ser) (R03662, EC 6.1.1.11). Catalysed by seryl-tRNA synthetase: SerRS (6498318), Slimp (6501660), SerRS-m (6505644).
  L-Threonine => L-Threonyl-tRNA(Thr). ATP + L-Threonine + tRNA(Thr) <=> AMP + Diphosphate + L-Threonyl-tRNA(Thr) (R03663, EC 6.1.1.3). Catalysed by threonyl-tRNA synthetase: ThrRS (6504241).
  L-Tryptophan => L-Tryptophanyl-tRNA(Trp). ATP + L-Tryptophan + tRNA(Trp) <=> AMP + Diphosphate + L-Tryptophanyl-tRNA(Trp) (R03664, EC 6.1.1.2). Catalysed by tryptophanyl-tRNA synthetase: TrpRS (6501195).
  L-Valine => L-Valyl-tRNA(Val). ATP + L-Valine + tRNA(Val) <=> AMP + Diphosphate + L-Valyl-tRNA(Val) (R03665, EC 6.1.1.9). Catalysed by valyl-tRNA synthetase: ValRS-m (6493014), ValRS (6494804).
  L-Aspartate => L-Aspartyl-tRNA(Asp). tRNA(Asp) + L-Aspartate + ATP <=> L-Aspartyl-tRNA(Asp) + Diphosphate + AMP (R05577, EC 6.1.1.12). Catalysed by aspartyl-tRNA synthetase: AspRS-m (6498182); aspartyl-tRNA synthetase: AspRS (6495770).
  L-Glutamate => L-Glutamyl-tRNA(Glu). tRNA(Glu) + L-Glutamate + ATP <=> L-Glutamyl-tRNA(Glu) + Diphosphate + AMP (R05578, EC 6.1.1.17). Catalysed by glutamyl-tRNA synthetase: GluRS-m (6493084); bifunctional glutamyl/prolyl-tRNA synthetase: GluProRS.
  L-Serine => L-Seryl-tRNA(Sec). ATP + L-Serine + tRNA(Sec) <=> AMP + Diphosphate + L-Seryl-tRNA(Sec) (R08218, EC 6.1.1.11). Catalysed by seryl-tRNA synthetase: SerRS, Slimp, SerRS-m.
